# Pentose and glucuronate interconversions - Solibacillus silvestris StLB046
KEGG pathway siv00040
Organism: Solibacillus silvestris StLB046 (Prokaryotes > Bacteria > Bacilli > Solibacillus)
The steps and any description are KEGG's general ones. This genome's genes are matched to them by orthology.
Class: Metabolism > Carbohydrate metabolism

## Galacturonate degradation, bacteria, galacturonate => pyruvate + glyceraldehyde-3P (module M00631, complete in this genome)
(1) D-Galacturonate <=> D-Tagaturonate (R01983, EC 5.3.1.12). Catalysed by glucuronate isomerase: SSIL_3025.
(2) D-Tagaturonate => D-Altronate. D-Altronate + NAD+ <=> D-Tagaturonate + NADH + H+ (R02555, EC 1.1.1.58). Catalysed by tagaturonate reductase: SSIL_3024.
(3) D-Altronate => 2-Dehydro-3-deoxy-D-gluconate. D-Altronate <=> 2-Dehydro-3-deoxy-D-gluconate + H2O (R01540, EC 4.2.1.7). Catalysed by altronate hydrolase: uxaA (SSIL_3023).
(4) 2-Dehydro-3-deoxy-D-gluconate <=> 2-Dehydro-3-deoxy-6-phospho-D-gluconate. ATP + 2-Dehydro-3-deoxy-D-gluconate <=> ADP + 2-Dehydro-3-deoxy-6-phospho-D-gluconate (R01541, EC 2.7.1.45). Catalysed by 2-dehydro-3-deoxygluconokinase: SSIL_0575, SSIL_2360.
(5) 2-Dehydro-3-deoxy-6-phospho-D-gluconate <=> Pyruvate + D-Glyceraldehyde 3-phosphate. 2-Dehydro-3-deoxy-6-phospho-D-gluconate <=> D-Glyceraldehyde 3-phosphate + Pyruvate (R05605, EC 4.1.2.14). Catalysed by 2-dehydro-3-deoxyphosphogluconate aldolase / (4S)-4-hydroxy-2-oxoglutarate aldolase: SSIL_0576, kdgA (SSIL_2359).

## Further reactions
Xylitol <=> D-Xylulose. Xylitol + NAD+ <=> D-Xylulose + NADH + H+ (R01896, EC 1.1.1.14). Catalysed by L-iditol 2-dehydrogenase: SSIL_0084.
D-Xylulose <=> D-Xylulose 5-phosphate. ATP + D-Xylulose <=> ADP + D-Xylulose 5-phosphate (R01639, EC 2.7.1.17). Catalysed by xylulokinase: xylB (SSIL_3750).
D-Glucuronate <=> D-Fructuronate (R01482, EC 5.3.1.12). Catalysed by glucuronate isomerase: SSIL_3025.
D-Mannonate <=> 2-Dehydro-3-deoxy-D-gluconate. D-Mannonate <=> 2-Dehydro-3-deoxy-D-gluconate + H2O (R05606, EC 4.2.1.8). Catalysed by mannonate dehydratase: uxuA (SSIL_0577).
D-Xylose <=> D-Xylulose (R01432, EC 5.3.1.5). Catalysed by xylose isomerase: SSIL_3751.
5-Dehydro-4-deoxy-D-glucuronate <=> (4S)-4,6-Dihydroxy-2,5-dioxohexanoate (R04383, EC 5.3.1.17). Catalysed by 4-deoxy-L-threo-5-hexosulose-uronate ketol-isomerase: kduI (SSIL_2364).
2-Dehydro-3-deoxy-D-gluconate <=> (4S)-4,6-Dihydroxy-2,5-dioxohexanoate. 2-Dehydro-3-deoxy-D-gluconate + NAD+ <=> (4S)-4,6-Dihydroxy-2,5-dioxohexanoate + NADH + H+ (R01542, EC 1.1.1.127). Catalysed by 2-dehydro-3-deoxy-D-gluconate 5-dehydrogenase: SSIL_2363.
D-Ribulose 5-phosphate <=> D-Xylulose 5-phosphate (R01529, EC 5.1.3.1). Catalysed by ribulose-phosphate 3-epimerase: SSIL_3047.
L-Ribulose 5-phosphate <=> L-Xylulose 5-phosphate (R03244, EC 5.1.3.22). Catalysed by L-ribulose-5-phosphate 3-epimerase: SSIL_2362.

## Modules complete in this genome
Galacturonate degradation, bacteria, galacturonate => pyruvate + glyceraldehyde-3P (M00631)
